Organism: Paenibacillus pini JCM 16418. Proteins placed by automatic annotation (unreviewed entries).

Member: dTDP-4-dehydrorhamnose 3,5-epimerase (EC 5.1.3.13). Genes: JCM16418_4512 (W7YHD8)
  dTDP-4-dehydro-6-deoxy-alpha-D-glucose = dTDP-4-dehydro-beta-L-rhamnose [RHEA:16969]
Other members. Genes: JCM16418_2776 (W7YM74), JCM16418_4514 (W7YPG5)

Pathway: dTDP-L-rhamnose biosynthesis (carbohydrate biosynthesis) in Paenibacillus pini JCM 16418.
